A KEGG organism pathway
Organism: Pedobacter aquae (Prokaryotes > Bacteria > Bacteroidota > Pedobacter)
Genes are placed on KEGG's reference pathway by orthology. The organism may not use every step.

[Genes]
* FYC62_09855: phosphopyruvate hydratase [K01689; EC 4.2.1.11]
* pnp (FYC62_07555): polyribonucleotide nucleotidyltransferase [K00962; EC 2.7.7.8]
* FYC62_09875: DEAD/DEAH box helicase [K11927; EC 5.6.2.7]
* FYC62_08010: DEAD/DEAH box helicase [K11927; EC 5.6.2.7]
* FYC62_08055: DEAD/DEAH box helicase [K11927; EC 5.6.2.7]
* FYC62_06095: DEAD/DEAH box helicase [K11927; EC 5.6.2.7]
* FYC62_05840: DEAD/DEAH box helicase [K11927; EC 5.6.2.7]
* rnr (FYC62_05225): ribonuclease R [K12573; EC 3.1.13.1]
* FYC62_05375: DEAD/DEAH box helicase [K05592; EC 5.6.2.7]
* FYC62_00140: DEAD/DEAH box helicase [K05592; EC 5.6.2.7]
* recQ (FYC62_05310): DNA helicase RecQ [K03654; EC 5.6.2.4]
* FYC62_02535: transcription termination factor Rho [K03628]
* rny (FYC62_01340): ribonuclease Y [K18682; EC 3.1.-.-]
* pfkA (FYC62_12610): 6-phosphofructokinase [K00850; EC 2.7.1.11]
* pfkA (FYC62_09240): 6-phosphofructokinase [K00850; EC 2.7.1.11]
* dnaK (FYC62_00410): molecular chaperone DnaK [K04043]
* groL (FYC62_15270): chaperonin GroEL [K04077; EC 5.6.1.7]
* ppk1 (FYC62_07405): polyphosphate kinase 1 [K00937; EC 2.7.4.1]
* FYC62_01515: HD domain-containing protein [K00970; EC 2.7.7.19]

Name of this pathway: RNA degradation - Pedobacter aquae
KEGG pathway pej03018
Class: Genetic Information Processing > Folding, sorting and degradation
